Riboflavin biosynthesis in Salegentibacter flavus

Class: Cofactor biosynthesis. Proteins placed by automatic annotation (unreviewed entries).

Sub-pathway: 2-hydroxy-3-oxobutyl phosphate from D-ribulose 5-phosphate
Step 1 of 1: 3,4-dihydroxy-2-butanone-4-phosphate synthase (EC 4.1.99.12). Genes: ribB (SAMN05660413_03036, A0A1I5CVU5)
  D-ribulose 5-phosphate = (2S)-2-hydroxy-3-oxobutyl phosphate + formate + H(+) [RHEA:18457]

Sub-pathway: 5-amino-6-(D-ribitylamino)uracil from GTP
Step 2 of 4: diaminohydroxyphosphoribosylaminopyrimidine deaminase (EC 3.5.4.26); 5-amino-6-(5-phosphoribosylamino)uracil reductase (EC 1.1.1.193). Genes: SAMN05660413_00463 (A0A1I4Y2P9)
  2,5-diamino-6-hydroxy-4-(5-phosphoribosylamino)-pyrimidine + H2O + H(+) = 5-amino-6-(5-phospho-D-ribosylamino)uracil + NH4(+) [RHEA:21868]
  5-amino-6-(5-phospho-D-ribitylamino)uracil + NADP(+) = 5-amino-6-(5-phospho-D-ribosylamino)uracil + NADPH + H(+) [RHEA:17845]

Sub-pathway: riboflavin from 2-hydroxy-3-oxobutyl phosphate and 5-amino-6-(D-ribitylamino)uracil
Step 1 of 2: 6,7-dimethyl-8-ribityllumazine synthase (EC 2.5.1.78). Genes: ribH (SAMN05660413_02432, A0A1I5BK04)
  (2S)-2-hydroxy-3-oxobutyl phosphate + 5-amino-6-(D-ribitylamino)uracil = 6,7-dimethyl-8-(1-D-ribityl)lumazine + phosphate + 2 H2O + H(+) [RHEA:26152]
